Riboflavin metabolism in unclassified Clostridiales 1 (metagenomic species pangenome msp_1314)
Subsystem of Gut microbiome atlas model msp_1314, a genome-scale metabolic model of unclassified Clostridiales 1 (metagenomic species pangenome msp_1314). It holds 3 reactions.
The model file names no subsystems; reactions are grouped by the subsystem or pathway that their identifiers have in BiGG, VMH, KEGG or MetaCyc, so a group may be only a fragment of its pathway.

1. ATP:FMN adenylyltransferase, EC 2.7.7.2
   ATP + FMN -> PPi + FAD  (cytosol)

2. Riboflavin-5-phosphate phosphohydrolase (acid optimum), EC 3.1.3.2
   H2O + FMN -> Phosphate + H+ + Riboflavin  (cytosol)

3. ATP:riboflavin 5'-phosphotransferase, EC 2.7.1.26
   ATP + Riboflavin -> ADP + FMN  (cytosol)